# Protein homeostasis > ubiquitin-proteasome system > ubiquitin-fold protein conjugation > Cullin-based ubiquitylation complexes > CUL4-DDB1 E3 ubiquitin ligase complexes > substrate adaptor activities > COP1-SPA substrate adaptor subcomplex > component COP1

Organism: Sorghum bicolor
Source: MapMan bin assignment (PLAZA 5.0)

Genes assigned to this bin (1):
- LOC8078944 (E3 ubiquitin-protein ligase COP1)

Identifier: 19.2.2.8.3.4.4.1
Parent bin: Protein homeostasis > ubiquitin-proteasome system > ubiquitin-fold protein conjugation > Cullin-based ubiquitylation complexes > CUL4-DDB1 E3 ubiquitin ligase complexes > substrate adaptor activities > COP1-SPA substrate adaptor subcomplex
